Organism: Desulfurivibrio alkaliphilus AHT 2, genome GCF_000092205.1 (Thermodesulfobacteriota); 12 of 21 orthologous groups of one pathway present.

- TufA, Translation elongation factor EF-Tu, a GTPase (COG0050): DAAHT2_RS07415 (WP_013163677.1, 396 aa)
- Pth, Peptidyl-tRNA hydrolase (COG0193; EC 3.1.1.29): DAAHT2_RS03080 (WP_013162839.1, 197 aa)
- PrfA, Protein chain release factor RF1 (COG0216): DAAHT2_RS03110 (WP_013162845.1, 357 aa), DAAHT2_RS05345 (WP_013163276.1, 668 aa)
- Efp, Translation elongation factor P (EF-P)/translation initiation factor 5A (eIF-5A) (COG0231): DAAHT2_RS01365 (WP_013162507.1, 187 aa)
- Tsf, Translation elongation factor EF-Ts (COG0264): DAAHT2_RS04955 (WP_013163201.1, 197 aa)
- InfC, Translation initiation factor IF-3 (COG0290): DAAHT2_RS06340 (WP_013163469.1, 180 aa)
- InfA, Translation initiation factor IF-1 (COG0361): DAAHT2_RS07295 (WP_013163653.1, 75 aa)
- FusA, Translation elongation factor EF-G, a GTPase (COG0480): DAAHT2_RS07420 (WP_013163678.1, 695 aa), DAAHT2_RS10530 (WP_013164263.1, 702 aa), DAAHT2_RS11635 (WP_013164470.1, 695 aa)
- InfB, Translation initiation factor IF-2, a GTPase (COG0532): DAAHT2_RS09540 (WP_013164083.1, 912 aa)
- PrfB, Protein chain release factor PrfB (COG1186): DAAHT2_RS02320 (WP_013162694.1, 368 aa), DAAHT2_RS08140 (WP_013163817.1, 138 aa)
- SelB, Selenocysteine-specific translation elongation factor SelB (COG3276): DAAHT2_RS01665 (WP_013162566.1, 637 aa)
- PrfC, Peptide chain release factor RF-3 (COG4108): DAAHT2_RS01535 (WP_013162541.1, 530 aa)
Not found in this genome: SUI1 (COG0023), SUI2 (COG1093), GCD2 (COG1184), eRF1 (COG1503), GCD7 (COG1601), TIF6 (COG1976), EFB1 (COG2092), TEF1 (COG5256), GCD11 (COG5257)

Pathway or system: Translation factors.
